Glycolysis in Loigolactobacillus backii

Class: Carbohydrate degradation. Proteins placed by automatic annotation (unreviewed entries).

Sub-pathway: D-glyceraldehyde 3-phosphate and glycerone phosphate from D-glucose
Step 2 of 4: glucose-6-phosphate isomerase (EC 5.3.1.9). Genes: pgi (AYR53_10940, A0A192H5H3)
  alpha-D-glucose 6-phosphate = beta-D-fructose 6-phosphate [RHEA:11816]
Step 3 of 4: 6-phosphofructokinase (EC 2.7.1.11). Genes: pfkA (AYR53_08825, A0A192H3A3)
  beta-D-fructose 6-phosphate + ATP = beta-D-fructose 1,6-bisphosphate + ADP + H(+) [RHEA:16109]

Sub-pathway: D-glyceraldehyde 3-phosphate from glycerone phosphate
Step 1 of 1: triose-phosphate isomerase (EC 5.3.1.1). Genes: tpiA (AYR53_11260, A0A192H3A8)
  D-glyceraldehyde 3-phosphate = dihydroxyacetone phosphate [RHEA:18585]

Sub-pathway: pyruvate from D-glyceraldehyde 3-phosphate
Step 2 of 5: phosphoglycerate kinase (EC 2.7.2.3). Genes: pgk (AYR53_11265, A0A192H4J1)
  (2R)-3-phosphoglycerate + ATP = (2R)-3-phospho-glyceroyl phosphate + ADP [RHEA:14801]
Step 3 of 5: phosphoglycerate mutase (2,3-diphosphoglycerate-dependent) (EC 5.4.2.11); phosphoglycerate mutase (2,3-diphosphoglycerate-independent) (EC 5.4.2.12). Genes: gpmA (AYR53_00980, A0A192H0G6), gpmA (AYR53_06520, A0A192H3B5)
  (2R)-2-phosphoglycerate = (2R)-3-phosphoglycerate [RHEA:15901]
Step 4 of 5: phosphopyruvate hydratase (EC 4.2.1.11). Genes: eno (AYR53_00435, A0A192GZ93)
  (2R)-2-phosphoglycerate = phosphoenolpyruvate + H2O [RHEA:10164]
Step 5 of 5: pyruvate kinase (EC 2.7.1.40). Genes: AYR53_08830 (A0A192H4F0)
  pyruvate + ATP = phosphoenolpyruvate + ADP + H(+) [RHEA:18157]
